Organism: Helianthus annuus
Source: MapMan bin assignment (PLAZA 5.0)

Genes assigned to this bin (3):
- HanXRQChr01g0005511
- HanXRQChr10g0278661
- HanXRQChr05g0162451

MapMan bin: Lipid metabolism > glycerolipid biosynthesis > phosphatidylcholine > choline homeostasis > choline kinase
Identifier: 5.2.5.5.2
Parent bin: Lipid metabolism > glycerolipid biosynthesis > phosphatidylcholine > choline homeostasis
